Protein modification > glycosylation > N-linked glycosylation > oligosaccharyl transferase (OST) complex > component OST1
Digitaria exilis, MapMan bin assignment (PLAZA 5.0)

Identifier: 18.1.1.5.1
Parent bin: Protein modification > glycosylation > N-linked glycosylation > oligosaccharyl transferase (OST) complex

Genes assigned to this bin (4):
- Dexi2A01G0035080
- Dexi2B01G0033820
- Dexi9A01G0048300
- Dexi9B01G0047700
